Two-component system - Halobellus limi
KEGG pathway hlm02020
Organism: Halobellus limi (Prokaryotes > Archaea > Methanobacteriota > Halobellus)
Projected from a reference pathway through KEGG orthologs, so not all of it need apply to this organism.
Class: Environmental Information Processing > Signal transduction

[Interactions and regulation (reference wiring, genes placed by orthology)]
* The complex of DV707_07225 [mcp] group (DV707_07225 [mcp], DV707_08045 [mcp], DV707_09720 [mcp], DV707_13795 [mcp]) + DV707_10060 [cheW] activates DV707_11220 [cheY] and DV707_10065 [cheB] by phosphorylation.
* DV707_10065 [cheB] inhibits DV707_07225 [mcp] group by demethylation.
* DV707_10075 [cheR] activates DV707_07225 [mcp] group by methylation.
* Oxygen is linked to DV707_00125 [fixL] (relation type not given).

[Genes]
* DV707_03595: PstS family phosphate ABC transporter substrate-binding protein [K02040]
* DV707_04885: phosphate ABC transporter substrate-binding protein [K02040]
* DV707_12730: hypothetical protein [K07793]
* DV707_03830: heme A synthase [K02259; EC 1.17.99.9]
* DV707_13530: glycoside hydrolase family 68 protein [K00692; EC 2.4.1.10]
* DV707_15305: MFS transporter [K08177]
* DV707_06525: respiratory nitrate reductase subunit beta [K00371; EC 1.7.5.1, 1.7.99.-]
* DV707_00580: P-II family nitrogen regulator [K04751]
* DV707_00590: P-II family nitrogen regulator [K04751]
* glnA (DV707_01800): type I glutamate--ammonia ligase [K01915; EC 6.3.1.2]
* DV707_09305: 3-ketoacyl-CoA thiolase [K00626; EC 2.3.1.9]
* DV707_11105: thiolase family protein [K00626; EC 2.3.1.9]
* DV707_10075: protein-glutamate O-methyltransferase CheR [K00575; EC 2.1.1.80]
* DV707_07225: HAMP domain-containing protein [K03406]
* DV707_08045: methyl-accepting chemotaxis protein [K03406]
* DV707_09720: methyl-accepting chemotaxis protein [K03406]
* DV707_13795: methyl-accepting chemotaxis protein [K03406]
* DV707_10060: chemotaxis protein CheW [K03408]
* DV707_11220: response regulator [K03413]
* DV707_10065: chemotaxis-specific protein-glutamate methyltransferase CheB [K03412; EC 3.1.1.61, 3.5.1.44]
* DV707_10480: TRAP transporter substrate-binding protein [K11688]
* DV707_16890: TRAP transporter substrate-binding protein [K11688]
* DV707_10500: hypothetical protein [K11689]
* DV707_16885: TRAP transporter small permease [K11689]
* DV707_10495: TRAP transporter large permease [K11690]
* DV707_16880: TRAP transporter large permease [K11690]
* DV707_00125: PAS domain S-box protein [K14986; EC 2.7.13.3]
* DV707_12750: cytochrome ubiquinol oxidase subunit I [K00425; EC 7.1.1.7]
* DV707_12755: cytochrome d ubiquinol oxidase subunit II [K00426; EC 7.1.1.7]
* DV707_10770: hypothetical protein [K25307; EC 3.1.3.48]
* DV707_16150: UDP-N-acetylglucosamine 2-epimerase (non-hydrolyzing) [K01791; EC 5.1.3.14]
* DV707_16155: nucleotide sugar dehydrogenase [K02472; EC 1.1.1.336]
